Organism: Aquimarina algicola. Proteins placed by automatic annotation (unreviewed entries).

Sub-pathway: L-homocysteine from S-adenosyl-L-homocysteine
Step 1 of 1: adenosylhomocysteinase (EC 3.13.2.1). Genes: ahcY (FHK87_08345, A0A504JLT1)
  S-adenosyl-L-homocysteine + H2O = L-homocysteine + adenosine [RHEA:21708]

Pathway: L-homocysteine biosynthesis (amino-acid biosynthesis) in Aquimarina algicola.
